A KEGG organism pathway
Organism: Boleophthalmus pectinirostris (great blue-spotted mudskipper) (Eukaryotes > Animals > Fishes > other Teleostei)
Genes are placed on KEGG's reference pathway by orthology. The organism may not use every step.

## Interactions and regulation (reference wiring, genes placed by orthology)
* Key: -> activation, -| inhibition, => induced expression, =| repressed expression, --- binding, -+- dissociation, ..> indirect effect, -/- lost interaction, ... state change.
* the complex of eea1 + rab5aa group (rab5aa, rab5b, rab5c, 110175549 [RAB5A], 110154185 [RAB5C]) --- pik3c3
* the complex of dync1h1 group (dync1h1, dync2h1, dync1i2a, dync1li1, dync1li2, 110173382 [DYNC1I]) + rab7a/si:dkey-13a21.4 + rilp --- the complex of tuba1a group (tuba1a, tuba4a, 110164508 [TUBA], 110156161 [TUBA], 110156162 [TUBA], 110165552 [TUBA], 110157866 [TUBA], 110153998 [TUBA], 110154010 [TUBA], 110154012 [TUBA]) + tubb2b group (tubb2b, tubb1, tubb5, 110166266 [TUBB], 110155218 [TUBB], 110158922 [TUBB], 110168860 [TUBB], 110166185 [TUBB])
* tuba1a group --- tubb2b group

## Genes
* vamp3 (110168441): vesicle-associated membrane protein 3-like isoform X1 [K13505]
* 110167318: syntaxin-12-like [K13813]
* stx12l (110172804): syntaxin-12-like [K13813]
* 110155058: syntaxin-7-like [K08488]
* actb2 (110162397): actin, cytoplasmic 1 isoform X1 [K05692]
* actb1 (110153521): actin, cytoplasmic 1 [K05692]
* coro1a (110167724): coronin-1A-like [K13882]
* stx18 (110154643): syntaxin-18 [K08492]
* sec22bb (110174063): vesicle-trafficking protein SEC22b-B isoform X1 [K08517]
* sec22ba (110173456): vesicle-trafficking protein SEC22b-like isoform X1 [K08517]
* 110173293: H-2 class I histocompatibility antigen, Q9 alpha chain-like [K06751]
* 110173294: class I histocompatibility antigen, F10 alpha chain-like [K06751]
* 110162091: class I histocompatibility antigen, F10 alpha chain-like [K06751]
* 110156500: H-2 class I histocompatibility antigen, alpha chain-like [K06751]
* 110156519: H-2 class I histocompatibility antigen, Q10 alpha chain-like [K06751]
* 110163865: class I histocompatibility antigen, F10 alpha chain-like [K06751]
* 110163323: LOW QUALITY PROTEIN: class I histocompatibility antigen, F10 alpha chain-like [K06751]
* 110170315: major histocompatibility complex class I-related gene protein-like [K06751]
* 110173272: class I histocompatibility antigen, F10 alpha chain-like [K06751]
* 110172530: class I histocompatibility antigen, F10 alpha chain-like [K06751]
* 110171680: H-2 class II histocompatibility antigen, A-U alpha chain-like [K06752]
* 110165497: H-2 class II histocompatibility antigen, A-R alpha chain-like [K06752]
* 110171530: class II histocompatibility antigen, B-L beta chain-like [K06752]
* 110171550: class II histocompatibility antigen, B-L beta chain-like [K06752]
* 110172806: class II histocompatibility antigen, B-L beta chain-like [K06752]
* 110172816: H-2 class II histocompatibility antigen, A-Q alpha chain-like [K06752]
* 110171212: HLA class II histocompatibility antigen, DQ beta 1 chain-like [K06752]
* 110171611: DLA class II histocompatibility antigen, DR-1 beta chain-like [K06752]
* 110171630: H-2 class II histocompatibility antigen, A-U alpha chain-like [K06752]
* 110166073: H-2 class II histocompatibility antigen, A-R alpha chain-like [K06752]
* 110175549: ras-related protein Rab-5A-like [K07887]
* rab5aa (110167156): ras-related protein Rab-5A [K07887]
* rab5b (110170657): ras-related protein Rab-5C-like [K07888]
* 110154185: ras-related protein Rab-5C-like [K07889]
* rab5c (110161503): ras-related protein Rab-5C [K07889]
* eea1 (110165609): early endosome antigen 1 [K12478]
* pik3c3 (110171971): phosphatidylinositol 3-kinase catalytic subunit type 3 [K00914; EC 2.7.1.137]
* tfr1a (110173509): transferrin receptor protein 1 [K06503]
* tfr1b (110161276): transferrin receptor protein 1-like [K06503]
* hgs (110166460): hepatocyte growth factor-regulated tyrosine kinase substrate isoform X1 [K12182]
* atp6v1ab (110160930): V-type proton ATPase catalytic subunit A [K02145; EC 7.1.2.2]
* atp6v1b2a (110169129): V-type proton ATPase subunit B, brain isoform [K02147]
* atp6v1c2 (110155351): V-type proton ATPase subunit C 1-B-like [K02148]
* atp6v1c1 (110171694): V-type proton ATPase subunit C 1 [K02148]
* atp6v1c1b (110167424): V-type proton ATPase subunit C 1-A [K02148]
* atp6v1d (110164275): V-type proton ATPase subunit D [K02149]
* atp6v1e1a (110169605): V-type proton ATPase subunit E 1-like [K02150]
* atp6v1e1b (110161719): V-type proton ATPase subunit E 1 [K02150]
* atp6v1f (110161815): V-type proton ATPase subunit F [K02151]
* atp6v1g1 (110175792): V-type proton ATPase subunit G 1-like [K02152]
* atp6v0e2 (110155947): V-type proton ATPase subunit e 2-like [K02153]
* atp6v0a2 (110169961): V-type proton ATPase 116 kDa subunit a [K02154]
* tcirg1b (110160674): V-type proton ATPase 116 kDa subunit a [K02154]
* atp6v0a1b (110154262): V-type proton ATPase 116 kDa subunit a-like [K02154]
* atp6v0a2a (110160506): V-type proton ATPase 116 kDa subunit a-like [K02154]
* atp6v0a1a (110159496): V-type proton ATPase 116 kDa subunit a-like isoform X1 [K02154]
* 110164361: V-type proton ATPase 116 kDa subunit a-like [K02154]
* 110173394: V-type proton ATPase subunit d 1-like [K02146]
* prc1b (110170841): protein regulator of cytokinesis 1-like [K02146]
* atp6v1h (110164167): V-type proton ATPase subunit H [K02144]
* atp6v0cb (110159651): V-type proton ATPase 16 kDa proteolipid subunit [K02155]
* atp6v0ca (110158207): V-type proton ATPase 16 kDa proteolipid subunit-like [K02155]
* atp6v0b (110164131): V-type proton ATPase 21 kDa proteolipid subunit [K03661]
* atp6ap1a (110169977): V-type proton ATPase subunit S1 [K03662]
* atp6ap1b (110154015): V-type proton ATPase subunit S1-like [K03662]
* rab7a (110165695): ras-related protein rab7 [K07897; EC 3.6.5.2]
* si:dkey-13a21.4 (110170175): ras-related protein Rab-7a-like [K07897; EC 3.6.5.2]
* rilp (110154101): RILP-like protein 1 [K13883]
* dync1h1 (110161350): cytoplasmic dynein 1 heavy chain 1 [K10413]
* dync2h1 (110174246): cytoplasmic dynein 2 heavy chain 1 [K10414]
* 110173382: cytoplasmic dynein 1 intermediate chain 2-like [K10415]
* dync1i2a (110166604): cytoplasmic dynein 1 intermediate chain 2-like [K10415]
* dync1li1 (110167285): LOW QUALITY PROTEIN: cytoplasmic dynein 1 light intermediate chain 1-like [K10416]
* dync1li2 (110172872): cytoplasmic dynein 1 light intermediate chain 2 isoform X1 [K10416]
* 110164508: tubulin alpha-8 chain-like [K07374]
* 110156161: tubulin alpha chain isoform X1 [K07374]
* 110156162: tubulin alpha chain-like [K07374]
* 110165552: tubulin alpha-1C chain-like [K07374]
* 110157866: tubulin alpha-1B chain-like [K07374]
* 110153998: tubulin alpha-1B chain-like [K07374]
* 110154010: tubulin alpha-1B chain-like [K07374]
* tuba1a (110154011): tubulin alpha-1A chain isoform X1 [K07374]
* 110154012: tubulin alpha-1C chain-like [K07374]
* tuba4a (110165998): tubulin alpha-4A chain [K07374]
* tubb2b (110154657): LOW QUALITY PROTEIN: tubulin beta-1 chain-like [K07375]
* 110166266: tubulin beta-4B chain-like isoform X1 [K07375]
* tubb1 (110170267): tubulin beta-6 chain isoform X1 [K07375]
* 110155218: tubulin beta-4B chain isoform X1 [K07375]
* 110158922: tubulin beta chain-like isoform X1 [K07375]
* 110168860: tubulin beta chain-like [K07375]
* 110166185: tubulin beta-4B chain-like isoform X1 [K07375]
* tubb5 (110162456): LOW QUALITY PROTEIN: tubulin beta chain-like [K07375]
* lamp1a (110172867): lysosome-associated membrane glycoprotein 1 [K06528]
* lamp2 (110158874): lysosome-associated membrane glycoprotein 2 isoform X1 [K06528]
* lamp1b (110173206): lysosome-associated membrane glycoprotein 1-like [K06528]
* pikfyve (110170588): 1-phosphatidylinositol 3-phosphate 5-kinase [K00921; EC 2.7.1.150]
* m6pr (110163027): cation-dependent mannose-6-phosphate receptor [K10089]
* nos1 (110155016): nitric oxide synthase, brain [K13240; EC 1.14.13.39]
* 110160872: cathepsin L1-like [K01365; EC 3.4.22.15]
* ctsla (110157001): cathepsin L1 [K01365; EC 3.4.22.15]
* cts12 (110154701): cathepsin L1-like [K01365; EC 3.4.22.15]
* 110162666: cathepsin K-like [K01368; EC 3.4.22.27]
* 110162667: cathepsin L1-like [K01368; EC 3.4.22.27]
* 110162671: cathepsin S-like [K01368; EC 3.4.22.27]
* ctss1 (110168875): cathepsin S-like [K01368; EC 3.4.22.27]
* 110168941: cathepsin S-like [K01368; EC 3.4.22.27]
* 110168378: protein transport protein Sec61 subunit alpha-like [K10956]
* 110171115: protein transport protein Sec61 subunit alpha-like 1 [K10956]
* sec61b (110171691): protein transport protein Sec61 subunit beta [K09481]
* sec61g (110161010): protein transport protein Sec61 subunit gamma [K07342]
* 110171064: antigen peptide transporter 1-like [K05653; EC 7.4.2.14]
* tap2a (110173278): antigen peptide transporter 2-like [K05654; EC 7.4.2.14]
* tap2t (110154207): antigen peptide transporter 2-like [K05654; EC 7.4.2.14]
* calr3b (110164082): calreticulin-like isoform X1 [K08057]
* calr (110160209): calreticulin-like [K08057]
* canx (110165500): calnexin-like [K08054]
* 110163648: low affinity immunoglobulin gamma Fc region receptor IV-like [K06498]
* 110172767: low affinity immunoglobulin gamma Fc region receptor II-a-like [K06472]
* 110159543: integrin alpha-D-like [K06461]
* 110159544: integrin alpha-D-like [K06461]
* itgb2 (110165161): integrin beta-2-like [K06464]
* 110166125: LOW QUALITY PROTEIN: complement C3-like [K03990]
* colec11 (110155577): collectin-11 isoform X1 [K10066]
* colec12 (110164127): collectin-12-like [K10062]
* colec12 (110170011): collectin-12 [K10062]
* itgav (110162930): integrin alpha-V [K06487]
* itga2.2 (110172107): integrin alpha-2 [K06481]
* itga5 (110164578): integrin alpha-5-like [K06484]
* 110165784: integrin alpha-5-like [K06484]
* itgb1a (110165515): integrin beta-1 [K05719]
* 110161461: integrin beta-3-like [K06493]
* itgb3 (110154280): integrin beta-3 [K06493]
* itgb5 (110170582): integrin beta-5 [K06588]
* 110155241: thrombospondin-1-like [K16857]
* thbs1b (110172375): thrombospondin-1-like [K16857]
* thbs4b (110157347): thrombospondin-4-B-like [K04659]
* 110174600: thrombospondin-2-like [K04659]
* thbs3a (110157882): thrombospondin-3 [K04659]
* thbs2a (110156952): thrombospondin-2 [K04659]
* comp (110167973): cartilage oligomeric matrix protein [K04659]
* thbs4a (110156670): thrombospondin-4-B-like isoform X1 [K04659]
* tlr2 (110160272): toll-like receptor 2 type-2 [K10159]
* tlr18 (110170449): toll-like receptor 2 [K10159]
* mrc1b (110164151): macrophage mannose receptor 1-like [K06560]
* mrc1a (110170031): macrophage mannose receptor 1 [K06560]
* pla2r1 (110173031): secretory phospholipase A2 receptor [K06560]
* mrc2 (110161494): LOW QUALITY PROTEIN: C-type mannose receptor 2-like [K06560]
* marco (110174760): macrophage receptor MARCO-like [K13884]
* scarb1 (110166692): scavenger receptor class B member 1 [K13885]
* cd36 (110161478): platelet glycoprotein 4 [K06259]
* cyba (110175258): cytochrome b-245 light chain [K08009]
* cybb (110156598): cytochrome b-245 heavy chain [K21421; EC 1.-.-.-]
* rac1a (110159668): ras-related C3 botulinum toxin substrate 1 [K04392]
* ncf1 (110166971): neutrophil cytosol factor 1 [K08011]
* ncf2 (110165371): neutrophil cytosol factor 2-like [K08010]
* ncf4 (110168243): neutrophil cytosol factor 4 isoform X1 [K08012]

## Compounds on the reference map, across all species
1-Phosphatidyl-1D-myo-inositol 3-phosphate

Name of this pathway: Phagosome - Boleophthalmus pectinirostris (great blue-spotted mudskipper)
KEGG pathway bpec04145
Class: Cellular Processes > Transport and catabolism

Phagocytosis is the process of taking in relatively large particles by a cell, and is a central mechanism in the tissue remodeling, inflammation, and defense against infectious agents. A phagosome is formed when the specific receptors on the phagocyte surface recognize ligands on the particle surface. After formation, nascent phagosomes progressively acquire digestive characteristics. This maturation of phagosomes involves regulated interaction with the other membrane organelles, including recycling endosomes, late endosomes and lysosomes. The fusion of phagosomes and lysosomes releases toxic products that kill most bacteria and degrade them into fragments. However, some bacteria have strategies to escape the bactericidal mechanisms associated with phagocytosis and survive within host phagocytes.

## Related pathways
* Lysosome; Endocytosis; Toll-like receptor signaling pathway
